Chorismate biosynthesis in Marinoscillum furvescens DSM 4134

Class: Metabolic intermediate biosynthesis. Proteins placed by automatic annotation (unreviewed entries).

Sub-pathway: chorismate from D-erythrose 4-phosphate and phosphoenolpyruvate
Step 3 of 7: 3-dehydroquinate dehydratase (EC 4.2.1.10). Genes: aroQ (C7460_101279, A0A3D9LGF0)
  3-dehydroquinate = 3-dehydroshikimate + H2O [RHEA:21096]
Step 5 of 7: shikimate kinase (EC 2.7.1.71). Genes: aroK (C7460_101519, A0A3D9LH26)
  shikimate + ATP = 3-phosphoshikimate + ADP + H(+) [RHEA:13121]
Step 6 of 7: 3-phosphoshikimate 1-carboxyvinyltransferase (EC 2.5.1.19). Genes: aroA (C7460_1286, A0A3D9KYH8)
  3-phosphoshikimate + phosphoenolpyruvate = 5-O-(1-carboxyvinyl)-3-phosphoshikimate + phosphate [RHEA:21256]
Step 7 of 7: chorismate synthase (EC 4.2.3.5). Genes: aroC (C7460_1037, A0A3D9L6J5)
  5-O-(1-carboxyvinyl)-3-phosphoshikimate = chorismate + phosphate [RHEA:21020]
